Glycosylphosphatidylinositol-anchor biosynthesis in Rhizophagus irregularis DAOM 181602=DAOM 197198

Class: Glycolipid biosynthesis. Proteins placed by automatic annotation (unreviewed entries).

Other members. Genes: GLOIN_2v1635467 (U9TRB3), GLOIN_2v1684691 (A0A2H5R0C3), GLOIN_2v1773690 (A0A2H5R191), GLOIN_2v1878288 (A0A2H5T6V1), GLOIN_2v1758545 (A0A2H5U0M2), GLOIN_2v1719652 (A0A2P4P2Z7), GLOIN_2v1699264 (A0A2P4P9K2), GLOIN_2v1663813 (A0A2P4PJR7), GLOIN_2v1663801 (A0A2P4PJU3), GLOIN_2v1625340 (A0A2P4PW06), GLOIN_2v1859030 (A0A2P4PW35), GLOIN_2v1742196 (A0A2P4PZN4), GLOIN_2v1456479 (A0A2P4Q1P3), GLOIN_2v1768879 (A0A2P4QFU0), GLOIN_2v1515009 (A0A2P4QSS6)
